Glutamine biosynthesis in Rubinisphaera brasiliensis DSM 5305

Genome GCF_000165715.2 (Planctomycetota); 6 of 6 orthologous groups present.

- GdhA, Glutamate dehydrogenase (COG0334; EC 1.4.1.2;EC 1.4.1.4): PLABR_RS13915 (WP_013629084.1, 409 aa)
- GlnA, Glutamine synthetase (COG0174; EC 6.3.1.2): PLABR_RS04475 (WP_315849897.1, 464 aa), PLABR_RS05520 (WP_013627447.1, 471 aa)
- GltB1, Glutamate synthase domain 1 (COG0067; EC 1.4.1.13): PLABR_RS02880 (WP_052299596.1, 1534 aa)
- GltB2, Glutamate synthase domain 2 (COG0069; EC 1.4.1.13): PLABR_RS02880 (WP_052299596.1, 1534 aa)
- GltB3, Glutamate synthase domain 3 (COG0070; EC 1.4.1.13): PLABR_RS02880 (WP_052299596.1, 1534 aa)
- GltD, NADPH-dependent glutamate synthase small chain (COG0493; EC 1.4.1.13): PLABR_RS02875 (WP_013626937.1, 506 aa)
